One subsystem of EMBL GEMs Acinetobacter populi PBJ7, a genome-scale metabolic model of Acinetobacter populi PBJ7: 161 reactions and 17 genes.
The model file names no subsystems; reactions are grouped by the subsystem or pathway that their identifiers have in BiGG, VMH, KEGG or MetaCyc, so a group may be only a fragment of its pathway.

1. 2-acyl-glycerophospho-ethanolamine acyltransferase (n-C12:0)
   2-Acyl-sn-glycero-3-phosphoethanolamine (n-C12:0) + ATP + Dodecanoate (n-C12:0) -> AMP + Phosphatidylethanolamine (didodecanoyl, n-C12:0) + Diphosphate  (cytosol)
   Genes: WP_087620381.1 or WP_087620686.1

2. 2-acyl-glycerophospho-ethanolamine acyltransferase (n-C14:0)
   2-Acyl-sn-glycero-3-phosphoethanolamine (n-C14:0) + ATP + Tetradecanoate (n-C14:0) -> AMP + Phosphatidylethanolamine (ditetradecanoyl, n-C14:0) + Diphosphate  (cytosol)
   Genes: WP_087620381.1 or WP_087620686.1

3. 2-acyl-glycerophospho-ethanolamine acyltransferase (n-C14:1)
   2-Acyl-sn-glycero-3-phosphoethanolamine (n-C14:1) + ATP + Tetradecenoate (n-C14:1) -> AMP + Phosphatidylethanolamine (ditetradec-7-enoyl, n-C14:1) + Diphosphate  (cytosol)
   Genes: WP_087620381.1 or WP_087620686.1

4. 2-acyl-glycerophospho-ethanolamine acyltransferase (n-C16:0), EC 2.3.1.40
   2-Acyl-sn-glycero-3-phosphoethanolamine (n-C16:0) + ATP + Hexadecanoate (n-C16:0) -> AMP + Phosphatidylethanolamine (dihexadecanoyl, n-C16:0) + Diphosphate  (cytosol)
   Genes: WP_087620381.1 or WP_087620686.1

5. 2-acyl-glycerophospho-ethanolamine acyltransferase (n-C16:1)
   2-Acyl-sn-glycero-3-phosphoethanolamine (n-C16:1) + ATP + Hexadecenoate (n-C16:1) -> AMP + Phosphatidylethanolamine (dihexadec-9enoyl, n-C16:1) + Diphosphate  (cytosol)
   Genes: WP_087620381.1 or WP_087620686.1

6. 2-acyl-glycerophospho-ethanolamine acyltransferase (n-C18:0), EC 2.3.1.40
   2-Acyl-sn-glycero-3-phosphoethanolamine (n-C18:0) + ATP + Octadecanoate (n-C18:0) -> AMP + Phosphatidylethanolamine (dioctadecanoyl, n-C18:0) + Diphosphate  (cytosol)
   Genes: WP_087620381.1 or WP_087620686.1

7. 2-acyl-glycerophospho-glycerol acyltransferase (n-C12:0)
   2-Acyl-sn-glycero-3-phosphoglycerol (n-C12:0) + ATP + Dodecanoate (n-C12:0) -> AMP + Phosphatidylglycerol (didodecanoyl, n-C12:0) + Diphosphate  (cytosol)
   Genes: WP_087620381.1 or WP_087620686.1

8. 2-acyl-glycerophospho-glycerol acyltransferase (n-C14:0)
   2-Acyl-sn-glycero-3-phosphoglycerol (n-C14:0) + ATP + Tetradecanoate (n-C14:0) -> AMP + Phosphatidylglycerol (ditetradecanoyl, n-C14:0) + Diphosphate  (cytosol)
   Genes: WP_087620381.1 or WP_087620686.1

9. 2-acyl-glycerophospho-glycerol acyltransferase (n-C14:1)
   2-Acyl-sn-glycero-3-phosphoglycerol (n-C14:1) + ATP + Tetradecenoate (n-C14:1) -> AMP + Phosphatidylglycerol (ditetradec-7-enoyl, n-C14:1) + Diphosphate  (cytosol)
   Genes: WP_087620381.1 or WP_087620686.1

10. 2-acyl-glycerophospho-glycerol acyltransferase (n-C16:0)
   2-Acyl-sn-glycero-3-phosphoglycerol (n-C16:0) + ATP + Hexadecanoate (n-C16:0) -> AMP + Phosphatidylglycerol (dihexadecanoyl, n-C16:0) + Diphosphate  (cytosol)
   Genes: WP_087620381.1 or WP_087620686.1

11. 2-acyl-glycerophospho-glycerol acyltransferase (n-C16:1)
   2-Acyl-sn-glycero-3-phosphoglycerol (n-C16:1) + ATP + Hexadecenoate (n-C16:1) -> AMP + Phosphatidylglycerol (dihexadec-9-enoyl, n-C16:1) + Diphosphate  (cytosol)
   Genes: WP_087620381.1 or WP_087620686.1

12. 2-acyl-glycerophospho-glycerol acyltransferase (n-C18:0)
   2-Acyl-sn-glycero-3-phosphoglycerol (n-C18:0) + ATP + Octadecanoate (n-C18:0) -> AMP + Phosphatidylglycerol (dioctadecanoyl, n-C18:0) + Diphosphate  (cytosol)
   Genes: WP_087620381.1 or WP_087620686.1

13. Aldose reductase (acetol)
   Acetol + H+ + NADH -> (R)-Propane-1,2-diol + NAD+  (cytosol)
   Genes: WP_087619971.1

14. Diacylglycerol kinase (n-C14:0)
   1,2-Diacyl-sn-glycerol (ditetradecanoyl, n-C14:0) + ATP -> ADP + H+ + 1,2-ditetradecanoyl-sn-glycerol 3-phosphate  (cytosol)
   Genes: WP_087621594.1

15. CDP-diacylglycerol synthetase (n-C14:0), EC 2.7.7.41
   CTP + H+ + 1,2-ditetradecanoyl-sn-glycerol 3-phosphate -> CDP-1,2-ditetradecanoylglycerol + Diphosphate  (cytosol)
   Genes: WP_087620380.1 or WP_087621576.1

16. Phosphatidylglycerol synthase (n-C14:0)
   CDP-1,2-ditetradecanoylglycerol + Glycerol 3-phosphate -> CMP + H+ + Phosphatidylglycerophosphate (ditetradecanoyl, n-C14:0)  (cytosol)
   Genes: WP_087621103.1

17. Phosphatidylglycerol phosphate phosphatase (n-C14:0)
   H2O + Phosphatidylglycerophosphate (ditetradecanoyl, n-C14:0) -> Phosphatidylglycerol (ditetradecanoyl, n-C14:0) + Phosphate  (cytosol)
   Genes: WP_087619703.1

18. Phosphatidylserine syntase (n-C14:0)
   CDP-1,2-ditetradecanoylglycerol + L-Serine -> CMP + H+ + Phosphatidylserine (ditetradecanoyl, n-C14:0)  (cytosol)

19. Phosphatidylserine decarboxylase (n-C14:0)
   H+ + Phosphatidylserine (ditetradecanoyl, n-C14:0) -> CO2 + Phosphatidylethanolamine (ditetradecanoyl, n-C14:0)  (cytosol)

20. Diacylglycerol kinase (n-C14:1)
   1,2-Diacyl-sn-glycerol (ditetradec-7-enoyl, n-C14:1) + ATP -> ADP + H+ + 1,2-ditetradec-7-enoyl-sn-glycerol 3-phosphate  (cytosol)
   Genes: WP_087621594.1

21. CDP-diacylglycerol synthetase (n-C14:1), EC 2.7.7.41
   CTP + H+ + 1,2-ditetradec-7-enoyl-sn-glycerol 3-phosphate -> CDP-1,2-ditetradec-7-enoylglycerol + Diphosphate  (cytosol)
   Genes: WP_087620380.1 or WP_087621576.1

22. Phosphatidylglycerol synthase (n-C14:1)
   CDP-1,2-ditetradec-7-enoylglycerol + Glycerol 3-phosphate -> CMP + H+ + Phosphatidylglycerophosphate (ditetradec-7-enoyl, n-C14:1)  (cytosol)
   Genes: WP_087621103.1

23. Phosphatidylglycerol phosphate phosphatase (n-C14:1)
   H2O + Phosphatidylglycerophosphate (ditetradec-7-enoyl, n-C14:1) -> Phosphatidylglycerol (ditetradec-7-enoyl, n-C14:1) + Phosphate  (cytosol)
   Genes: WP_087619703.1

24. Phosphatidylserine syntase (n-C14:1)
   CDP-1,2-ditetradec-7-enoylglycerol + L-Serine -> CMP + H+ + Phosphatidylserine (ditetradec-7-enoyl, n-C14:1)  (cytosol)

25. Phosphatidylserine decarboxylase (n-C14:1)
   H+ + Phosphatidylserine (ditetradec-7-enoyl, n-C14:1) -> CO2 + Phosphatidylethanolamine (ditetradec-7-enoyl, n-C14:1)  (cytosol)

26. Diacylglycerol kinase (n-C16:0), EC 2.7.1.107
   1,2-Diacyl-sn-glycerol (dihexadecanoyl, n-C16:0) + ATP -> ADP + H+ + 1,2-dihexadecanoyl-sn-glycerol 3-phosphate  (cytosol)
   Genes: WP_087621594.1

27. CDP-diacylglycerol synthetase (n-C16:0), EC 2.7.7.41
   CTP + H+ + 1,2-dihexadecanoyl-sn-glycerol 3-phosphate -> CDP-1,2-dihexadecanoylglycerol + Diphosphate  (cytosol)
   Genes: WP_087620380.1 or WP_087621576.1

28. CDPPT160
   CDP-1,2-dihexadecanoylglycerol + Myo-Inositol -> CMP + H+ + Phosphatidyl 1D myo inositol  (cytosol)
   Genes: WP_087620385.1

29. Phosphatidylglycerol synthase (n-C16:0), EC 2.7.8.5
   CDP-1,2-dihexadecanoylglycerol + Glycerol 3-phosphate -> CMP + H+ + Phosphatidylglycerophosphate (dihexadecanoyl, n-C16:0)  (cytosol)
   Genes: WP_087621103.1

30. Phosphatidylglycerol phosphate phosphatase (n-C16:0), EC 3.1.3.27
   H2O + Phosphatidylglycerophosphate (dihexadecanoyl, n-C16:0) -> Phosphatidylglycerol (dihexadecanoyl, n-C16:0) + Phosphate  (cytosol)
   Genes: WP_087619703.1

31. Phosphatidylserine syntase (n-C16:0), EC 2.7.8.8
   CDP-1,2-dihexadecanoylglycerol + L-Serine -> CMP + H+ + Phosphatidylserine (dihexadecanoyl, n-C16:0)  (cytosol)
   Genes: WP_087620846.1

32. Phosphatidylserine decarboxylase (n-C16:0), EC 4.1.1.65
   H+ + Phosphatidylserine (dihexadecanoyl, n-C16:0) -> CO2 + Phosphatidylethanolamine (dihexadecanoyl, n-C16:0)  (cytosol)
   Genes: WP_087619817.1

33. Diacylglycerol kinase (n-C16:1)
   1,2-Diacyl-sn-glycerol (dihexadec-9-enoyl, n-C16:1) + ATP -> ADP + H+ + 1,2-dihexadec-9-enoyl-sn-glycerol 3-phosphate  (cytosol)
   Genes: WP_087621594.1

34. CDP-diacylglycerol synthetase (n-C16:1), EC 2.7.7.41
   CTP + H+ + 1,2-dihexadec-9-enoyl-sn-glycerol 3-phosphate -> CDP-1,2-dihexadec-9-enoylglycerol + Diphosphate  (cytosol)
   Genes: WP_087620380.1 or WP_087621576.1

35. Phosphatidylglycerol synthase (n-C16:1), EC 2.7.8.5
   CDP-1,2-dihexadec-9-enoylglycerol + Glycerol 3-phosphate -> CMP + H+ + Phosphatidylglycerophosphate (dihexadec-9-enoyl, n-C16:1)  (cytosol)
   Genes: WP_087621103.1

36. Phosphatidylglycerol phosphate phosphatase (n-C16:1), EC 3.1.3.27
   H2O + Phosphatidylglycerophosphate (dihexadec-9-enoyl, n-C16:1) -> Phosphatidylglycerol (dihexadec-9-enoyl, n-C16:1) + Phosphate  (cytosol)
   Genes: WP_087619703.1

37. Phosphatidylserine syntase (n-C16:1), EC 2.7.8.8
   CDP-1,2-dihexadec-9-enoylglycerol + L-Serine -> CMP + H+ + Phosphatidylserine (dihexadec-9-enoyl, n-C16:1)  (cytosol)
   Genes: WP_087620846.1

38. Phosphatidylserine decarboxylase (n-C16:1), EC 4.1.1.65
   H+ + Phosphatidylserine (dihexadec-9-enoyl, n-C16:1) -> CO2 + Phosphatidylethanolamine (dihexadec-9enoyl, n-C16:1)  (cytosol)
   Genes: WP_087619817.1

39. Glycerophosphodiester phosphodiesterase (Glycerophosphocholine), EC 3.1.4.46
   Sn-Glycero-3-phosphocholine + H2O -> Choline + Glycerol 3-phosphate + H+  (cytosol)
   Genes: WP_087619233.1 or WP_087619824.1

40. Glycerol-3-phosphate acyltransferase (C12:0), EC 2.3.1.15
   Dodecanoyl-ACP (n-C12:0ACP) + Glycerol 3-phosphate -> 1-dodecanoyl-sn-glycerol 3-phosphate + Acyl carrier protein  (cytosol)
   Genes: WP_087619882.1

41. 1-tetradecanoyl-sn-glycerol 3-phosphate O-acyltransferase (n-C12:0), EC 2.3.1.51
   1-dodecanoyl-sn-glycerol 3-phosphate + Dodecanoyl-ACP (n-C12:0ACP) -> Acyl carrier protein + 1,2-didodecanoyl-sn-glycerol 3-phosphate  (cytosol)

42. CDP-diacylglycerol synthetase (n-C12:0), EC 2.7.7.41
   CTP + H+ + 1,2-didodecanoyl-sn-glycerol 3-phosphate -> CDP-1,2-didodecanoylglycerol + Diphosphate  (cytosol)
   Genes: WP_087620380.1 or WP_087621576.1

43. Phosphatidylglycerol synthase (n-C12:0), EC 2.7.8.5
   CDP-1,2-didodecanoylglycerol + Glycerol 3-phosphate -> CMP + H+ + Phosphatidylglycerophosphate (didodecanoyl, n-C12:0)  (cytosol)
   Genes: WP_087621103.1

44. Phosphatidylglycerol phosphate phosphatase (n-C14:0), EC 3.1.3.27
   H2O + Phosphatidylglycerophosphate (didodecanoyl, n-C12:0) -> Phosphatidylglycerol (didodecanoyl, n-C12:0) + Phosphate  (cytosol)
   Genes: WP_087619703.1

45. Phosphatidylserine syntase (n-C12:0), EC 2.7.8.8
   CDP-1,2-didodecanoylglycerol + L-Serine -> CMP + H+ + Phosphatidylserine (didodecanoyl, n-C12:0)  (cytosol)
   Genes: WP_087620846.1

46. Phosphatidylserine decarboxylase (n-C12:0), EC 4.1.1.65
   H+ + Phosphatidylserine (didodecanoyl, n-C12:0) -> CO2 + Phosphatidylethanolamine (didodecanoyl, n-C12:0)  (cytosol)
   Genes: WP_087619817.1

47. Phosphatidate phosphatase (n-C12:0)
   H2O + 1,2-didodecanoyl-sn-glycerol 3-phosphate -> 1,2-Diacyl-sn-glycerol (didodecanoyl, n-C12:0) + Phosphate  (cytosol)

48. Diacylglycerol kinase (n-C12:0)
   1,2-Diacyl-sn-glycerol (didodecanoyl, n-C12:0) + ATP -> ADP + H+ + 1,2-didodecanoyl-sn-glycerol 3-phosphate  (cytosol)
   Genes: WP_087621594.1

49. Glycerol-3-phosphate acyltransferase (C14:0), EC 2.3.1.15
   Glycerol 3-phosphate + Myristoyl-ACP (n-C14:0ACP) -> 1-tetradecanoyl-sn-glycerol 3-phosphate + Acyl carrier protein  (cytosol)

50. 1-tetradecanoyl-sn-glycerol 3-phosphate O-acyltransferase (n-C14:0), EC 2.3.1.51
   1-tetradecanoyl-sn-glycerol 3-phosphate + Myristoyl-ACP (n-C14:0ACP) -> Acyl carrier protein + 1,2-ditetradecanoyl-sn-glycerol 3-phosphate  (cytosol)

51. Glycerol-3-phosphate acyltransferase (C14:1), EC 2.3.1.15
   Glycerol 3-phosphate + Cis-tetradec-7-enoyl-[acyl-carrier protein] (n-C14:1) -> 1-tetradec-7-enoyl-sn-glycerol 3-phosphate + Acyl carrier protein  (cytosol)

52. 1-tetradec-7-enoyl-sn-glycerol 3-phosphate O-acyltransferase (n-C14:1), EC 2.3.1.51
   1-tetradec-7-enoyl-sn-glycerol 3-phosphate + Cis-tetradec-7-enoyl-[acyl-carrier protein] (n-C14:1) -> Acyl carrier protein + 1,2-ditetradec-7-enoyl-sn-glycerol 3-phosphate  (cytosol)

53. Glycerol-3-phosphate acyltransferase (C16:0), EC 2.3.1.15
   Glycerol 3-phosphate + Palmitoyl-ACP (n-C16:0ACP) -> 1-hexadecanoyl-sn-glycerol 3-phosphate + Acyl carrier protein  (cytosol)
   Genes: WP_087619882.1

54. 1-hexadecanoyl-sn-glycerol 3-phosphate O-acyltransferase (n-C16:0), EC 2.3.1.51
   1-hexadecanoyl-sn-glycerol 3-phosphate + Palmitoyl-ACP (n-C16:0ACP) -> Acyl carrier protein + 1,2-dihexadecanoyl-sn-glycerol 3-phosphate  (cytosol)

55. Glycerol-3-phosphate acyltransferase (C16:1), EC 2.3.1.15
   Glycerol 3-phosphate + Cis-hexadec-9-enoyl-[acyl-carrier protein] (n-C16:1) -> 1-hexadec-9-enoyl-sn-glycerol 3-phosphate + Acyl carrier protein  (cytosol)
   Genes: WP_087619882.1

56. 1-hexadec-7-enoyl-sn-glycerol 3-phosphate O-acyltransferase (n-C16:1), EC 2.3.1.51
   1-hexadec-9-enoyl-sn-glycerol 3-phosphate + Cis-hexadec-9-enoyl-[acyl-carrier protein] (n-C16:1) -> Acyl carrier protein + 1,2-dihexadec-9-enoyl-sn-glycerol 3-phosphate  (cytosol)

57. Glycerol-3-phosphate acyltransferase (C18:0), EC 2.3.1.15
   Glycerol 3-phosphate + Octadecanoyl-ACP (n-C18:0ACP) -> 1-octadecanoyl-sn-glycerol 3-phosphate + Acyl carrier protein  (cytosol)
   Genes: WP_087619882.1

58. 1-octadecanoyl-sn-glycerol 3-phosphate O-acyltransferase (n-C18:0), EC 2.3.1.51
   1-octadecanoyl-sn-glycerol 3-phosphate + Octadecanoyl-ACP (n-C18:0ACP) -> Acyl carrier protein + 1,2-dioctadecanoyl-sn-glycerol 3-phosphate  (cytosol)

59. CDP-diacylglycerol synthetase (n-C18:0), EC 2.7.7.41
   CTP + H+ + 1,2-dioctadecanoyl-sn-glycerol 3-phosphate -> CDP-1,2-dioctadecanoylglycerol + Diphosphate  (cytosol)
   Genes: WP_087620380.1 or WP_087621576.1

60. Phosphatidylglycerol synthase (n-C18:0), EC 2.7.8.5
   CDP-1,2-dioctadecanoylglycerol + Glycerol 3-phosphate -> CMP + H+ + Phosphatidylglycerophosphate (dioctadecanoyl, n-C18:0)  (cytosol)
   Genes: WP_087621103.1

61. Phosphatidylglycerol phosphate phosphatase (n-C18:0), EC 3.1.3.27
   H2O + Phosphatidylglycerophosphate (dioctadecanoyl, n-C18:0) -> Phosphatidylglycerol (dioctadecanoyl, n-C18:0) + Phosphate  (cytosol)
   Genes: WP_087619703.1

62. Phosphatidylserine syntase (n-C18:0), EC 2.7.8.8
   CDP-1,2-dioctadecanoylglycerol + L-Serine -> CMP + H+ + Phosphatidylserine (dioctadecanoyl, n-C18:0)  (cytosol)
   Genes: WP_087620846.1

63. Phosphatidylserine decarboxylase (n-C18:0), EC 4.1.1.65
   H+ + Phosphatidylserine (dioctadecanoyl, n-C18:0) -> CO2 + Phosphatidylethanolamine (dioctadecanoyl, n-C18:0)  (cytosol)
   Genes: WP_087619817.1

64. Phosphatidate phosphatase (n-C18:0)
   H2O + 1,2-dioctadecanoyl-sn-glycerol 3-phosphate -> 1,2-Diacyl-sn-glycerol (dioctadecanoyl, n-C18:0) + Phosphate  (cytosol)

65. Diacylglycerol kinase (n-C18:0)
   1,2-Diacyl-sn-glycerol (dioctadecanoyl, n-C18:0) + ATP -> ADP + H+ + 1,2-dioctadecanoyl-sn-glycerol 3-phosphate  (cytosol)
   Genes: WP_087621594.1

66. Glycerol-3-phosphate acyltransferase (C18:1), EC 2.3.1.15
   Glycerol 3-phosphate + Cis-octadec-11-enoyl-[acyl-carrier protein] (n-C18:1) -> 1-octadec-11-enoyl-sn-glycerol 3-phosphate + Acyl carrier protein  (cytosol)
   Genes: WP_087619882.1

67. 1-octadec-7-enoyl-sn-glycerol 3-phosphate O-acyltransferase (n-C18:1), EC 2.3.1.51
   1-octadec-11-enoyl-sn-glycerol 3-phosphate + Cis-octadec-11-enoyl-[acyl-carrier protein] (n-C18:1) -> Acyl carrier protein + 1,2-dioctadec-11-enoyl-sn-glycerol 3-phosphate  (cytosol)

68. CDP-diacylglycerol synthetase (n-C18:1), EC 2.7.7.41
   CTP + H+ + 1,2-dioctadec-11-enoyl-sn-glycerol 3-phosphate -> CDP-1,2-dioctadec-11-enoylglycerol + Diphosphate  (cytosol)
   Genes: WP_087620380.1 or WP_087621576.1

69. Phosphatidylglycerol synthase (n-C18:1), EC 2.7.8.5
   CDP-1,2-dioctadec-11-enoylglycerol + Glycerol 3-phosphate -> CMP + H+ + Phosphatidylglycerophosphate (dioctadec-11-enoyl, n-C18:1)  (cytosol)
   Genes: WP_087621103.1

70. Phosphatidylglycerol phosphate phosphatase (n-C18:1), EC 3.1.3.27
   H2O + Phosphatidylglycerophosphate (dioctadec-11-enoyl, n-C18:1) -> Phosphatidylglycerol (dioctadec-11-enoyl, n-C18:1) + Phosphate  (cytosol)
   Genes: WP_087619703.1

71. Phosphatidylserine syntase (n-C18:1), EC 2.7.8.8
   CDP-1,2-dioctadec-11-enoylglycerol + L-Serine -> CMP + H+ + Phosphatidylserine (dioctadec-11-enoyl, n-C18:1)  (cytosol)
   Genes: WP_087620846.1

72. Phosphatidylserine decarboxylase (n-C18:1), EC 4.1.1.65
   H+ + Phosphatidylserine (dioctadec-11-enoyl, n-C18:1) -> CO2 + Phosphatidylethanolamine (dioctadec-11-enoyl, n-C18:1)  (cytosol)
   Genes: WP_087619817.1

73. Phosphatidate phosphatase (n-C18:1)
   H2O + 1,2-dioctadec-11-enoyl-sn-glycerol 3-phosphate -> 1,2-Diacyl-sn-glycerol (dioctadec-11-enoyl, n-C18:1) + Phosphate  (cytosol)

74. Diacylglycerol kinase (n-C18:1)
   1,2-Diacyl-sn-glycerol (dioctadec-11-enoyl, n-C18:1) + ATP -> ADP + H+ + 1,2-dioctadec-11-enoyl-sn-glycerol 3-phosphate  (cytosol)
   Genes: WP_087621594.1

75. Glycerophosphodiester phosphodiesterase (Glycerophosphoserine), EC 3.1.4.46
   Glycerophosphoserine + H2O -> Glycerol 3-phosphate + H+ + L-Serine  (cytosol)
   Genes: WP_087619233.1 or WP_087619824.1

76. Glycerophosphodiester phosphodiesterase (Glycerophosphoinositol), EC 3.1.4.44
   Sn-Glycero-3-phospho-1-inositol + H2O -> Glycerol 3-phosphate + H+ + Myo-Inositol  (periplasm)

77. Lysophospholipase L2 (2-acylglycerophosphoethanolamine, n-C18:1)
   2-Acyl-sn-glycero-3-phosphoethanolamine (n-C18:1) + H2O -> Sn-Glycero-3-phosphoethanolamine + H+ + Octadecenoate (n-C18:1)  (cytosol)

78. Glycerophosphodiester phosphodiesterase (Glycerophosphoethanolamine), EC 3.1.4.46
   Sn-Glycero-3-phosphoethanolamine + H2O -> Ethanolamine + Glycerol 3-phosphate + H+  (cytosol)
   Genes: WP_087619233.1 or WP_087619824.1

79. 2-acyl-glycerophospho-ethanolamine acyltransferase (n-C18:1)
   2-Acyl-sn-glycero-3-phosphoethanolamine (n-C18:1) + ATP + Octadecenoate (n-C18:1) -> AMP + Phosphatidylethanolamine (dioctadec-11-enoyl, n-C18:1) + Diphosphate  (cytosol)
   Genes: WP_087620381.1 or WP_087620686.1

80. 2-acyl-glycerophospho-glycerol acyltransferase (n-C18:1)
   2-Acyl-sn-glycero-3-phosphoglycerol (n-C18:1) + ATP + Octadecenoate (n-C18:1) -> AMP + Phosphatidylglycerol (dioctadec-11-enoyl, n-C18:1) + Diphosphate  (cytosol)
   Genes: WP_087620381.1 or WP_087620686.1

81. Lysophospholipase L2 (2-acylglycerophosphoglycerol, n-C18:1)
   2-Acyl-sn-glycero-3-phosphoglycerol (n-C18:1) + H2O -> Glycerophosphoglycerol + H+ + Octadecenoate (n-C18:1)  (cytosol)

82. Glycerophosphodiester phosphodiesterase (Glycerophosphoglycerol), EC 3.1.4.46
   Glycerophosphoglycerol + H2O -> Glycerol + Glycerol 3-phosphate + H+  (cytosol)
   Genes: WP_087619233.1 or WP_087619824.1

83. Phosphatidylglycerol phosphate phosphatase (periplasm, n-C14:0), EC 3.1.3.27
   H2O + Phosphatidylglycerophosphate (didodecanoyl, n-C12:0) -> Phosphatidylglycerol (didodecanoyl, n-C12:0) + Phosphate  (periplasm)
   Genes: WP_087619703.1

84. Cardiolipin synthase (periplasmic, n-C12:0)
   2 Phosphatidylglycerol (didodecanoyl, n-C12:0) <-> Cardiolipin (tetradodecanoyl, n-C12:0) + Glycerol  (periplasm)
   Genes: WP_087620781.1

85. Cardiolipin hydrolase (periplasm, n-C12:0)
   Cardiolipin (tetradodecanoyl, n-C12:0) + H2O -> H+ + 1,2-didodecanoyl-sn-glycerol 3-phosphate + Phosphatidylglycerol (didodecanoyl, n-C12:0)  (periplasm)

86. Phospholipase A2 (phosphatidate, n-C12:0) (periplasm), EC 3.1.1.4
   H2O + 1,2-didodecanoyl-sn-glycerol 3-phosphate -> 1-dodecanoyl-sn-glycerol 3-phosphate + Dodecanoate (n-C12:0) + H+  (periplasm)
   Genes: WP_087621599.1

87. Lysophospholipase L1 (2-acylglycerophosphotidate, n-C12:0) (periplasm), EC 3.1.1.5
   1-dodecanoyl-sn-glycerol 3-phosphate + H2O -> Dodecanoate (n-C12:0) + Glycerol 3-phosphate + H+  (periplasm)
   Genes: WP_087621672.1

88. Phospholipase A1 (phosphatidylglycerol, n-C12:0) (periplasm)
   H2O + Phosphatidylglycerol (didodecanoyl, n-C12:0) -> 2-Acyl-sn-glycero-3-phosphoglycerol (n-C12:0) + Dodecanoate (n-C12:0) + H+  (periplasm)
   Genes: WP_087621599.1

89. Phospholipase A2 (phosphatidylglycerol, n-C12:0) (periplasm)
   H2O + Phosphatidylglycerol (didodecanoyl, n-C12:0) -> 1-Acyl-sn-glycero-3-phosphoglycerol (n-C12:0) + Dodecanoate (n-C12:0) + H+  (periplasm)
   Genes: WP_087621599.1

90. Lysophospholipase L1 (2-acylglycerophosphoglycerol, n-C12:0) (periplasm)
   1-Acyl-sn-glycero-3-phosphoglycerol (n-C12:0) + H2O -> Dodecanoate (n-C12:0) + Glycerophosphoglycerol + H+  (periplasm)
   Genes: WP_087621672.1

91. Cardiolipin synthase (periplasmic, n-C14:0)
   2 Phosphatidylglycerol (ditetradecanoyl, n-C14:0) <-> Cardiolipin (tetratetradecanoyl, n-C14:0) + Glycerol  (periplasm)
   Genes: WP_087620781.1

92. Cardiolipin hydrolase (periplasm, n-C14:0)
   Cardiolipin (tetratetradecanoyl, n-C14:0) + H2O -> H+ + 1,2-ditetradecanoyl-sn-glycerol 3-phosphate + Phosphatidylglycerol (ditetradecanoyl, n-C14:0)  (periplasm)

93. Phosphatidate phosphatase (periplasmic, n-C14:0)
   H2O + 1,2-ditetradecanoyl-sn-glycerol 3-phosphate -> 1,2-Diacyl-sn-glycerol (ditetradecanoyl, n-C14:0) + Phosphate  (periplasm)

94. Phospholipase A2 (phosphatidate, n-C14:0) (periplasm), EC 3.1.1.4
   H2O + 1,2-ditetradecanoyl-sn-glycerol 3-phosphate -> 1-tetradecanoyl-sn-glycerol 3-phosphate + H+ + Tetradecanoate (n-C14:0)  (periplasm)
   Genes: WP_087621599.1

95. Lysophospholipase L1 (2-acylglycerophosphotidate, n-C14:0) (periplasm), EC 3.1.1.5
   1-tetradecanoyl-sn-glycerol 3-phosphate + H2O -> Glycerol 3-phosphate + H+ + Tetradecanoate (n-C14:0)  (periplasm)
   Genes: WP_087621672.1

96. Phospholipase A1 (phosphatidylglycerol, n-C14:0) (periplasm)
   H2O + Phosphatidylglycerol (ditetradecanoyl, n-C14:0) -> 2-Acyl-sn-glycero-3-phosphoglycerol (n-C14:0) + H+ + Tetradecanoate (n-C14:0)  (periplasm)
   Genes: WP_087621599.1

97. Phospholipase A2 (phosphatidylglycerol, n-C14:0) (periplasm)
   H2O + Phosphatidylglycerol (ditetradecanoyl, n-C14:0) -> 1-Acyl-sn-glycero-3-phosphoglycerol (n-C14:0) + H+ + Tetradecanoate (n-C14:0)  (periplasm)
   Genes: WP_087621599.1

98. Lysophospholipase L1 (2-acylglycerophosphoglycerol, n-C14:0) (periplasm)
   1-Acyl-sn-glycero-3-phosphoglycerol (n-C14:0) + H2O -> Glycerophosphoglycerol + H+ + Tetradecanoate (n-C14:0)  (periplasm)
   Genes: WP_087621672.1

99. Cardiolipin synthase (periplasmic, n-C14:1)
   2 Phosphatidylglycerol (ditetradec-7-enoyl, n-C14:1) <-> Cardiolipin (tetratetradec-7-enoyl, n-C14:1) + Glycerol  (periplasm)
   Genes: WP_087620781.1

100. Cardiolipin hydrolase (periplasm, n-C14:1)
   Cardiolipin (tetratetradec-7-enoyl, n-C14:1) + H2O -> H+ + 1,2-ditetradec-7-enoyl-sn-glycerol 3-phosphate + Phosphatidylglycerol (ditetradec-7-enoyl, n-C14:1)  (periplasm)

101. Phosphatidate phosphatase (periplasmic, n-C14:1)
   H2O + 1,2-ditetradec-7-enoyl-sn-glycerol 3-phosphate -> 1,2-Diacyl-sn-glycerol (ditetradec-7-enoyl, n-C14:1) + Phosphate  (periplasm)

102. Phospholipase A2 (phosphatidate, n-C14:1) (periplasm), EC 3.1.1.4
   H2O + 1,2-ditetradec-7-enoyl-sn-glycerol 3-phosphate -> 1-tetradec-7-enoyl-sn-glycerol 3-phosphate + H+ + Tetradecenoate (n-C14:1)  (periplasm)
   Genes: WP_087621599.1

103. Lysophospholipase L1 (2-acylglycerophosphotidate, n-C14:1) (periplasm), EC 3.1.1.5
   1-tetradec-7-enoyl-sn-glycerol 3-phosphate + H2O -> Glycerol 3-phosphate + H+ + Tetradecenoate (n-C14:1)  (periplasm)
   Genes: WP_087621672.1

104. Phospholipase A1 (phosphatidylglycerol, n-C14:1) (periplasm)
   H2O + Phosphatidylglycerol (ditetradec-7-enoyl, n-C14:1) -> 2-Acyl-sn-glycero-3-phosphoglycerol (n-C14:1) + H+ + Tetradecenoate (n-C14:1)  (periplasm)
   Genes: WP_087621599.1

105. Phospholipase A2 (phosphatidylglycerol, n-C14:1) (periplasm)
   H2O + Phosphatidylglycerol (ditetradec-7-enoyl, n-C14:1) -> 1-Acyl-sn-glycero-3-phosphoglycerol (n-C14:1) + H+ + Tetradecenoate (n-C14:1)  (periplasm)
   Genes: WP_087621599.1

106. Lysophospholipase L1 (2-acylglycerophosphoglycerol, n-C14:1) (periplasm)
   1-Acyl-sn-glycero-3-phosphoglycerol (n-C14:1) + H2O -> Glycerophosphoglycerol + H+ + Tetradecenoate (n-C14:1)  (periplasm)
   Genes: WP_087621672.1

107. Cardiolipin synthase (periplasmic, n-C16:0)
   2 Phosphatidylglycerol (dihexadecanoyl, n-C16:0) <-> Cardiolipin (tetrahexadecanoyl, n-C16:0) + Glycerol  (periplasm)
   Genes: WP_087620781.1

108. Cardiolipin hydrolase (periplasm, n-C16:0)
   Cardiolipin (tetrahexadecanoyl, n-C16:0) + H2O -> H+ + 1,2-dihexadecanoyl-sn-glycerol 3-phosphate + Phosphatidylglycerol (dihexadecanoyl, n-C16:0)  (periplasm)

109. Phospholipase A2 (phosphatidate, n-C16:0) (periplasm), EC 3.1.1.4
   H2O + 1,2-dihexadecanoyl-sn-glycerol 3-phosphate -> 1-hexadecanoyl-sn-glycerol 3-phosphate + H+ + Hexadecanoate (n-C16:0)  (periplasm)
   Genes: WP_087621599.1

110. Lysophospholipase L1 (2-acylglycerophosphotidate, n-C16:0) (periplasm), EC 3.1.1.5
   1-hexadecanoyl-sn-glycerol 3-phosphate + H2O -> Glycerol 3-phosphate + H+ + Hexadecanoate (n-C16:0)  (periplasm)
   Genes: WP_087621672.1

111. Phospholipase A1 (phosphatidylglycerol, n-C16:0) (periplasm)
   H2O + Phosphatidylglycerol (dihexadecanoyl, n-C16:0) -> 2-Acyl-sn-glycero-3-phosphoglycerol (n-C16:0) + H+ + Hexadecanoate (n-C16:0)  (periplasm)
   Genes: WP_087621599.1

112. Phospholipase A2 (phosphatidylglycerol, n-C16:0) (periplasm)
   H2O + Phosphatidylglycerol (dihexadecanoyl, n-C16:0) -> 1-Acyl-sn-glycero-3-phosphoglycerol (n-C16:0) + H+ + Hexadecanoate (n-C16:0)  (periplasm)
   Genes: WP_087621599.1

113. Lysophospholipase L1 (2-acylglycerophosphoglycerol, n-C16:0) (periplasm)
   1-Acyl-sn-glycero-3-phosphoglycerol (n-C16:0) + H2O -> Glycerophosphoglycerol + H+ + Hexadecanoate (n-C16:0)  (periplasm)
   Genes: WP_087621672.1

114. Cardiolipin synthase (periplasmic, n-C16:1)
   2 Phosphatidylglycerol (dihexadec-9-enoyl, n-C16:1) <-> Cardiolipin (tetrahexadec-9-enoyl, n-C16:1) + Glycerol  (periplasm)
   Genes: WP_087620781.1

115. Cardiolipin hydrolase (periplasm, n-C16:1)
   Cardiolipin (tetrahexadec-9-enoyl, n-C16:1) + H2O -> H+ + 1,2-dihexadec-9-enoyl-sn-glycerol 3-phosphate + Phosphatidylglycerol (dihexadec-9-enoyl, n-C16:1)  (periplasm)

116. Phospholipase A2 (phosphatidate, n-C16:1) (periplasm)
   H2O + 1,2-dihexadec-9-enoyl-sn-glycerol 3-phosphate -> 1-hexadec-9-enoyl-sn-glycerol 3-phosphate + H+ + Hexadecenoate (n-C16:1)  (periplasm)
   Genes: WP_087621599.1

117. Lysophospholipase L1 (2-acylglycerophosphotidate, n-C16:1) (periplasm)
   1-hexadec-9-enoyl-sn-glycerol 3-phosphate + H2O -> Glycerol 3-phosphate + H+ + Hexadecenoate (n-C16:1)  (periplasm)
   Genes: WP_087621672.1

118. Phospholipase A1 (phosphatidylglycerol, n-C16:1) (periplasm)
   H2O + Phosphatidylglycerol (dihexadec-9-enoyl, n-C16:1) -> 2-Acyl-sn-glycero-3-phosphoglycerol (n-C16:1) + H+ + Hexadecenoate (n-C16:1)  (periplasm)
   Genes: WP_087621599.1

119. Phospholipase A2 (phosphatidylglycerol, n-C16:1) (periplasm)
   H2O + Phosphatidylglycerol (dihexadec-9-enoyl, n-C16:1) -> 1-Acyl-sn-glycero-3-phosphoglycerol (n-C16:1) + H+ + Hexadecenoate (n-C16:1)  (periplasm)
   Genes: WP_087621599.1

120. Lysophospholipase L1 (2-acylglycerophosphoglycerol, n-C16:1) (periplasm)
   1-Acyl-sn-glycero-3-phosphoglycerol (n-C16:1) + H2O -> Glycerophosphoglycerol + H+ + Hexadecenoate (n-C16:1)  (periplasm)
   Genes: WP_087621672.1

121. Cardiolipin synthase (periplasmic, n-C18:0)
   2 Phosphatidylglycerol (dioctadecanoyl, n-C18:0) <-> Cardiolipin (tetraoctadecanoyl, n-C18:0) + Glycerol  (periplasm)
   Genes: WP_087620781.1

122. Cardiolipin hydrolase (periplasm, n-C18:0)
   Cardiolipin (tetraoctadecanoyl, n-C18:0) + H2O -> H+ + 1,2-dioctadecanoyl-sn-glycerol 3-phosphate + Phosphatidylglycerol (dioctadecanoyl, n-C18:0)  (periplasm)

123. Phospholipase A2 (phosphatidate, n-C18:0) (periplasm), EC 3.1.1.4
   H2O + 1,2-dioctadecanoyl-sn-glycerol 3-phosphate -> 1-octadecanoyl-sn-glycerol 3-phosphate + H+ + Octadecanoate (n-C18:0)  (periplasm)
   Genes: WP_087621599.1

124. Lysophospholipase L1 (2-acylglycerophosphotidate, n-C18:0) (periplasm), EC 3.1.1.5
   1-octadecanoyl-sn-glycerol 3-phosphate + H2O -> Glycerol 3-phosphate + H+ + Octadecanoate (n-C18:0)  (periplasm)
   Genes: WP_087621672.1

125. Phospholipase A1 (phosphatidylglycerol, n-C18:0) (periplasm)
   H2O + Phosphatidylglycerol (dioctadecanoyl, n-C18:0) -> 2-Acyl-sn-glycero-3-phosphoglycerol (n-C18:0) + H+ + Octadecanoate (n-C18:0)  (periplasm)
   Genes: WP_087621599.1

126. Phospholipase A2 (phosphatidylglycerol, n-C18:0) (periplasm)
   H2O + Phosphatidylglycerol (dioctadecanoyl, n-C18:0) -> 1-Acyl-sn-glycero-3-phosphoglycerol (n-C18:0) + H+ + Octadecanoate (n-C18:0)  (periplasm)
   Genes: WP_087621599.1

127. Lysophospholipase L1 (2-acylglycerophosphoglycerol, n-C18:0) (periplasm)
   1-Acyl-sn-glycero-3-phosphoglycerol (n-C18:0) + H2O -> Glycerophosphoglycerol + H+ + Octadecanoate (n-C18:0)  (periplasm)
   Genes: WP_087621672.1

128. Cardiolipin synthase (periplasmic, n-C18:1)
   2 Phosphatidylglycerol (dioctadec-11-enoyl, n-C18:1) <-> Cardiolipin (tetraoctadec-11-enoyl, n-C18:1) + Glycerol  (periplasm)
   Genes: WP_087620781.1

129. Cardiolipin hydrolase (periplasm, n-C18:1)
   Cardiolipin (tetraoctadec-11-enoyl, n-C18:1) + H2O -> H+ + 1,2-dioctadec-11-enoyl-sn-glycerol 3-phosphate + Phosphatidylglycerol (dioctadec-11-enoyl, n-C18:1)  (periplasm)

130. Phospholipase A2 (phosphatidate, n-C18:1) (periplasm)
   H2O + 1,2-dioctadec-11-enoyl-sn-glycerol 3-phosphate -> 1-octadec-11-enoyl-sn-glycerol 3-phosphate + H+ + Octadecenoate (n-C18:1)  (periplasm)
   Genes: WP_087621599.1

131. Lysophospholipase L1 (2-acylglycerophosphotidate, n-C18:1) (periplasm)
   1-octadec-11-enoyl-sn-glycerol 3-phosphate + H2O -> Glycerol 3-phosphate + H+ + Octadecenoate (n-C18:1)  (periplasm)
   Genes: WP_087621672.1

132. Phospholipase A1 (phosphatidylglycerol, n-C18:1) (periplasm)
   H2O + Phosphatidylglycerol (dioctadec-11-enoyl, n-C18:1) -> 2-Acyl-sn-glycero-3-phosphoglycerol (n-C18:1) + H+ + Octadecenoate (n-C18:1)  (periplasm)
   Genes: WP_087621599.1

133. Phospholipase A2 (phosphatidylglycerol, n-C18:1) (periplasm)
   H2O + Phosphatidylglycerol (dioctadec-11-enoyl, n-C18:1) -> 1-Acyl-sn-glycero-3-phosphoglycerol (n-C18:1) + H+ + Octadecenoate (n-C18:1)  (periplasm)
   Genes: WP_087621599.1

134. Lysophospholipase L1 (2-acylglycerophosphoglycerol, n-C18:1) (periplasm)
   1-Acyl-sn-glycero-3-phosphoglycerol (n-C18:1) + H2O -> Glycerophosphoglycerol + H+ + Octadecenoate (n-C18:1)  (periplasm)
   Genes: WP_087621672.1

135. Phosphatidylglycerol phosphate phosphatase (periplasm, n-C14:0)
   H2O + Phosphatidylglycerophosphate (ditetradecanoyl, n-C14:0) -> Phosphatidylglycerol (ditetradecanoyl, n-C14:0) + Phosphate  (periplasm)
   Genes: WP_087619703.1

136. Phosphatidylglycerol phosphate phosphatase (periplasm, n-C14:1)
   H2O + Phosphatidylglycerophosphate (ditetradec-7-enoyl, n-C14:1) -> Phosphatidylglycerol (ditetradec-7-enoyl, n-C14:1) + Phosphate  (periplasm)
   Genes: WP_087619703.1

137. Phosphatidylglycerol phosphate phosphatase (periplasm, n-C16:0), EC 3.1.3.27
   H2O + Phosphatidylglycerophosphate (dihexadecanoyl, n-C16:0) -> Phosphatidylglycerol (dihexadecanoyl, n-C16:0) + Phosphate  (periplasm)
   Genes: WP_087619703.1

138. Phosphatidylglycerol phosphate phosphatase (periplasm, n-C16:1), EC 3.1.3.27
   H2O + Phosphatidylglycerophosphate (dihexadec-9-enoyl, n-C16:1) -> Phosphatidylglycerol (dihexadec-9-enoyl, n-C16:1) + Phosphate  (periplasm)
   Genes: WP_087619703.1

139. Phosphatidylglycerol phosphate phosphatase (periplasm, n-C18:0), EC 3.1.3.27
   H2O + Phosphatidylglycerophosphate (dioctadecanoyl, n-C18:0) -> Phosphatidylglycerol (dioctadecanoyl, n-C18:0) + Phosphate  (periplasm)
   Genes: WP_087619703.1

140. Phosphatidylglycerol phosphate phosphatase (periplasm, n-C18:1), EC 3.1.3.27
   H2O + Phosphatidylglycerophosphate (dioctadec-11-enoyl, n-C18:1) -> Phosphatidylglycerol (dioctadec-11-enoyl, n-C18:1) + Phosphate  (periplasm)
   Genes: WP_087619703.1

141. Phospholipase A1 (phosphatidylethanolamine, n-C12:0) (periplasm)
   H2O + Phosphatidylethanolamine (didodecanoyl, n-C12:0) -> 2-Acyl-sn-glycero-3-phosphoethanolamine (n-C12:0) + Dodecanoate (n-C12:0) + H+  (periplasm)
   Genes: WP_087621599.1

142. Phospholipase A1 (phosphatidylethanolamine, n-C14:0) (periplasm)
   H2O + Phosphatidylethanolamine (ditetradecanoyl, n-C14:0) -> 2-Acyl-sn-glycero-3-phosphoethanolamine (n-C14:0) + H+ + Tetradecanoate (n-C14:0)  (periplasm)
   Genes: WP_087621599.1

143. Phospholipase A1 (phosphatidylethanolamine, n-C14:1) (periplasm)
   H2O + Phosphatidylethanolamine (ditetradec-7-enoyl, n-C14:1) -> 2-Acyl-sn-glycero-3-phosphoethanolamine (n-C14:1) + H+ + Tetradecenoate (n-C14:1)  (periplasm)
   Genes: WP_087621599.1

144. Phospholipase A1 (phosphatidylethanolamine, n-C16:0) (periplasm), EC 3.1.1.32
   H2O + Phosphatidylethanolamine (dihexadecanoyl, n-C16:0) -> 2-Acyl-sn-glycero-3-phosphoethanolamine (n-C16:0) + H+ + Hexadecanoate (n-C16:0)  (periplasm)
   Genes: WP_087621599.1

145. Phospholipase A1 (phosphatidylethanolamine, n-C16:1) (periplasm)
   H2O + Phosphatidylethanolamine (dihexadec-9enoyl, n-C16:1) -> 2-Acyl-sn-glycero-3-phosphoethanolamine (n-C16:1) + H+ + Hexadecenoate (n-C16:1)  (periplasm)
   Genes: WP_087621599.1

146. Phospholipase A1 (phosphatidylethanolamine, n-C18:0) (periplasm), EC 3.1.1.32
   H2O + Phosphatidylethanolamine (dioctadecanoyl, n-C18:0) -> 2-Acyl-sn-glycero-3-phosphoethanolamine (n-C18:0) + H+ + Octadecanoate (n-C18:0)  (periplasm)
   Genes: WP_087621599.1

147. Phospholipase A1 (phosphatidylethanolamine, n-C18:1) (periplasm)
   H2O + Phosphatidylethanolamine (dioctadec-11-enoyl, n-C18:1) -> 2-Acyl-sn-glycero-3-phosphoethanolamine (n-C18:1) + H+ + Octadecenoate (n-C18:1)  (periplasm)
   Genes: WP_087621599.1

148. Phospholipase A2 (phosphatidylethanolamine, n-C12:0) (periplasm)
   H2O + Phosphatidylethanolamine (didodecanoyl, n-C12:0) -> 1-Acyl-sn-glycero-3-phosphoethanolamine (n-C12:0) + Dodecanoate (n-C12:0) + H+  (periplasm)
   Genes: WP_087621599.1

149. Lysophospholipase L1 (2-acylglycerophosphoethanolamine, n-C12:0) (periplasm)
   1-Acyl-sn-glycero-3-phosphoethanolamine (n-C12:0) + H2O -> Dodecanoate (n-C12:0) + Sn-Glycero-3-phosphoethanolamine + H+  (periplasm)
   Genes: WP_087621672.1

150. Phospholipase A2 (phosphatidylethanolamine, n-C14:0) (periplasm)
   H2O + Phosphatidylethanolamine (ditetradecanoyl, n-C14:0) -> 1-Acyl-sn-glycero-3-phosphoethanolamine (n-C14:0) + H+ + Tetradecanoate (n-C14:0)  (periplasm)
   Genes: WP_087621599.1

151. Lysophospholipase L1 (2-acylglycerophosphoethanolamine, n-C14:0) (periplasm)
   1-Acyl-sn-glycero-3-phosphoethanolamine (n-C14:0) + H2O -> Sn-Glycero-3-phosphoethanolamine + H+ + Tetradecanoate (n-C14:0)  (periplasm)
   Genes: WP_087621672.1

152. Phospholipase A2 (phosphatidylethanolamine, n-C14:1) (periplasm)
   H2O + Phosphatidylethanolamine (ditetradec-7-enoyl, n-C14:1) -> 1-Acyl-sn-glycero-3-phosphoethanolamine (n-C14:1) + H+ + Tetradecenoate (n-C14:1)  (periplasm)
   Genes: WP_087621599.1

153. Lysophospholipase L1 (2-acylglycerophosphoethanolamine, n-C14:1) (periplasm)
   1-Acyl-sn-glycero-3-phosphoethanolamine (n-C14:1) + H2O -> Sn-Glycero-3-phosphoethanolamine + H+ + Tetradecenoate (n-C14:1)  (periplasm)
   Genes: WP_087621672.1

154. Phospholipase A2 (phosphatidylethanolamine, n-C16:0) (periplasm)
   H2O + Phosphatidylethanolamine (dihexadecanoyl, n-C16:0) -> 1-Acyl-sn-glycero-3-phosphoethanolamine (n-C16:0) + H+ + Hexadecanoate (n-C16:0)  (periplasm)
   Genes: WP_087621599.1

155. Lysophospholipase L1 (2-acylglycerophosphoethanolamine, n-C16:0) (periplasm)
   1-Acyl-sn-glycero-3-phosphoethanolamine (n-C16:0) + H2O -> Sn-Glycero-3-phosphoethanolamine + H+ + Hexadecanoate (n-C16:0)  (periplasm)
   Genes: WP_087621672.1

156. Phospholipase A2 (phosphatidylethanolamine, n-C16:1) (periplasm)
   H2O + Phosphatidylethanolamine (dihexadec-9enoyl, n-C16:1) -> 1-Acyl-sn-glycero-3-phosphoethanolamine (n-C16:1) + H+ + Hexadecenoate (n-C16:1)  (periplasm)
   Genes: WP_087621599.1

157. Lysophospholipase L1 (2-acylglycerophosphoethanolamine, n-C16:1) (periplasm)
   1-Acyl-sn-glycero-3-phosphoethanolamine (n-C16:1) + H2O -> Sn-Glycero-3-phosphoethanolamine + H+ + Hexadecenoate (n-C16:1)  (periplasm)
   Genes: WP_087621672.1

158. Phospholipase A2 (phosphatidylethanolamine, n-C18:0) (periplasm)
   H2O + Phosphatidylethanolamine (dioctadecanoyl, n-C18:0) -> 1-Acyl-sn-glycero-3-phosphoethanolamine (n-C18:0) + H+ + Octadecanoate (n-C18:0)  (periplasm)
   Genes: WP_087621599.1

159. Lysophospholipase L1 (2-acylglycerophosphoethanolamine, n-C18:0) (periplasm)
   1-Acyl-sn-glycero-3-phosphoethanolamine (n-C18:0) + H2O -> Sn-Glycero-3-phosphoethanolamine + H+ + Octadecanoate (n-C18:0)  (periplasm)
   Genes: WP_087621672.1

160. Phospholipase A2 (phosphatidylethanolamine, n-C18:1) (periplasm)
   H2O + Phosphatidylethanolamine (dioctadec-11-enoyl, n-C18:1) -> 1-Acyl-sn-glycero-3-phosphoethanolamine (n-C18:1) + H+ + Octadecenoate (n-C18:1)  (periplasm)
   Genes: WP_087621599.1

161. Lysophospholipase L1 (2-acylglycerophosphoethanolamine, n-C18:1) (periplasm)
   1-Acyl-sn-glycero-3-phosphoethanolamine (n-C18:1) + H2O -> Sn-Glycero-3-phosphoethanolamine + H+ + Octadecenoate (n-C18:1)  (periplasm)
   Genes: WP_087621672.1

Subsystem: Glycerophospholipid metabolism